Lipid metabolism > lipid degradation > glycerol metabolism > NAD-dependent glycerol-3-phosphate dehydrogenase
Medicago truncatula, MapMan bin assignment (PLAZA 5.0)

Identifier: 5.7.4.3
Parent bin: Lipid metabolism > lipid degradation > glycerol metabolism

Genes assigned to this bin (2):
- Medtr4g043650
- Medtr7g090970
